L-asparagine biosynthesis in Cruoricaptor ignavus

Class: Amino-acid biosynthesis. Proteins placed by automatic annotation (unreviewed entries).

Sub-pathway: L-asparagine from L-aspartate (ammonia route)
Step 1 of 1: aspartate--ammonia ligase (EC 6.3.1.1). Genes: asnA (SAMN05443429_102160, A0A1M6BXZ4)
  L-aspartate + NH4(+) + ATP = L-asparagine + AMP + diphosphate + H(+) [RHEA:11372]
